Urea degradation in Zobellella denitrificans

Class: Nitrogen metabolism. Proteins placed by automatic annotation (unreviewed entries).

Sub-pathway: CO(2) and NH(3) from urea (urease route)
Step 1 of 1: urease (EC 3.5.1.5). Genes: ureB (AN401_05720, A0A291HMQ5), ureC (AN401_05725, A0A291HMR0), ureA (AN401_05715, A0A291HMU8)
  urea + 2 H2O + H(+) = hydrogencarbonate + 2 NH4(+) [RHEA:20557]
